A KEGG organism pathway
Organism: Pseudomonas viciae (Prokaryotes > Bacteria > other Gammaproteobacteria > Pseudomonas)
Projected from a reference pathway through KEGG orthologs, so not all of it need apply to this organism.

[Reactions]
Naringenin <=> 5,7,8-Trihydroxy-2-(4-hydroxyphenyl)-2,3-dihydro-4H-chromen-4-one (R13074). Catalysed by naringenin degradation protein FdeD: EPZ47_23895; naringenin degradation protein FdeE: EPZ47_23810.
5,7,8-Trihydroxy-2-(4-hydroxyphenyl)-2,3-dihydro-4H-chromen-4-one <=> (2E,4E)-2,4-Dihydroxy-4-[6-(4-hydroxyphenyl)-2,4-dioxodihydro-2H-pyran-3(4H)-ylidene]but-2-enoate (R13075). Catalysed by naringenin degradation protein FdeC: EPZ47_23900; naringenin degradation protein FdeH: EPZ47_23850.
(2E,4E)-2,4-Dihydroxy-4-[6-(4-hydroxyphenyl)-2,4-dioxodihydro-2H-pyran-3(4H)-ylidene]but-2-enoate => Oxaloacetate + 5-(4-Hydroxyphenyl)-3-oxovalero-delta-lactone. (2E,4E)-2,4-Dihydroxy-4-[6-(4-hydroxyphenyl)-2,4-dioxodihydro-2H-pyran-3(4H)-ylidene]but-2-enoate + H2O <=> 5-(4-Hydroxyphenyl)-3-oxovalero-delta-lactone + Oxaloacetate (R13076). Catalysed by naringenin degradation protein FdeJ: EPZ47_23840.
5-(4-Hydroxyphenyl)-3-oxovalero-delta-lactone => 5-Hydroxy-5-(4-hydroxyphenyl)-3-oxopentanoate. 5-(4-Hydroxyphenyl)-3-oxovalero-delta-lactone + H2O <=> 5-Hydroxy-5-(4-hydroxyphenyl)-3-oxopentanoate (R13077). Catalysed by naringenin degradation protein FdeB: EPZ47_23915.
5-Hydroxy-5-(4-hydroxyphenyl)-3-oxopentanoate => 4-Hydroxy-4-(4-hydroxyphenyl)-butan-2-one. 5-Hydroxy-5-(4-hydroxyphenyl)-3-oxopentanoate <=> 4-Hydroxy-4-(4-hydroxyphenyl)-butan-2-one + CO2 (R13078). Catalysed by naringenin degradation protein FdeI: EPZ47_23845.
4-Hydroxy-4-(4-hydroxyphenyl)-butan-2-one => 4-Hydroxycinnamoylmethane. 4-Hydroxy-4-(4-hydroxyphenyl)-butan-2-one <=> 4-Hydroxycinnamoylmethane + H2O (R13079). Catalysed by naringenin degradation protein FdeI: EPZ47_23845.
Daidzin => Daidzein. Daidzin + H2O <=> Daidzein + beta-D-Glucose (R13051, EC 3.2.1.21). Catalysed by beta-glucosidase: bglX (EPZ47_07040).
Genistin => Genistein. Genistin + H2O <=> Genistein + beta-D-Glucose (R13052, EC 3.2.1.21). Catalysed by beta-glucosidase: bglX.
Isoquercitrin => Quercetin. Isoquercitrin + H2O <=> Quercetin + beta-D-Glucose (R13065, EC 3.2.1.21). Catalysed by beta-glucosidase: bglX.
Naringenin 7-O-beta-D-glucoside => Naringenin. Naringenin 7-O-beta-D-glucoside + H2O <=> Naringenin + beta-D-Glucose (R13081, EC 3.2.1.21). Catalysed by beta-glucosidase: bglX.

The pathway described above: Degradation of flavonoids - Pseudomonas viciae
KEGG pathway pvk00946
Class: Metabolism > Biosynthesis of other secondary metabolites
